Lysine biosynthesis in Faecalibaculum rodentium Alo17
Subsystem of EMBL GEMs Faecalibaculum rodentium Alo17, a genome-scale metabolic model of Faecalibaculum rodentium Alo17. It holds 3 reactions and 2 genes.
The model file names no subsystems; reactions are grouped by the subsystem or pathway that their identifiers have in BiGG, VMH, KEGG or MetaCyc, so a group may be only a fragment of its pathway.

1. L-2,3,4,5-tetrahydrodipicolinate N2-acetyltransferase, EC 2.3.1.89
   Acetyl-CoA + H2O + 2,3,4,5-Tetrahydrodipicolinate -> Coenzyme A + N-Acetyl-L-2-amino-6-oxopimelate  (cytosol)
   Genes: WP_067560080.1

2. E N-acetyl-L,L-diaminopimelate aminotransferase, EC 2.6.1.-
   L-Glutamate + N-Acetyl-L-2-amino-6-oxopimelate <-> 2-Oxoglutarate + N6-Acetyl-LL-2,6-diaminoheptanedioate  (cytosol)
   Genes: aalo17_RS04400 [WP_067556038_1]

3. N-acetyl-L,L-diaminopimelate deacetylase, EC 3.5.1.47
   H2O + N6-Acetyl-LL-2,6-diaminoheptanedioate <-> LL-2,6-Diaminoheptanedioate + Acetate  (cytosol)